Organism: Desulfocurvibacter africanus subsp. africanus str. Walvis Bay. Proteins placed by automatic annotation (unreviewed entries).

Sub-pathway: UDP from UMP (UMPK route)
Step 1 of 1: UMP kinase (EC 2.7.4.22). Genes: pyrH (Desaf_0174, F3YVE2)
  UMP + ATP = UDP + ADP [RHEA:24400]

Sub-pathway: CTP from UDP
Step 2 of 2: CTP synthase (glutamine hydrolyzing) (EC 6.3.4.2). Genes: pyrG (Desaf_3174, F3Z3D1)
  UTP + L-glutamine + ATP + H2O = CTP + L-glutamate + ADP + phosphate + 2 H(+) [RHEA:26426]
  UTP + NH4(+) + ATP = CTP + ADP + phosphate + 2 H(+) [RHEA:16597]
  L-glutamine + H2O = L-glutamate + NH4(+) [RHEA:15889]

Pathway: CTP biosynthesis via de novo pathway (pyrimidine metabolism) in Desulfocurvibacter africanus subsp. africanus str. Walvis Bay.
